Pathway: Lysine biosynthesis - Komagataeibacter europaeus
KEGG pathway keu00300
Organism: Komagataeibacter europaeus (Prokaryotes > Bacteria > Alphaproteobacteria > Komagataeibacter)
Derived from the reference map by orthology, which does not show that the pathway is active here.
Only part of this genome's gene assignments is listed here.
Class: Metabolism > Amino acid metabolism

Lysine biosynthesis, succinyl-DAP pathway, aspartate => lysine (module M00016, complete in this genome)
(1) L-Aspartate => 4-Phospho-L-aspartate. ATP + L-Aspartate <=> ADP + 4-Phospho-L-aspartate (R00480, EC 2.7.2.4). Catalysed by aspartate kinase: lysC (S101446_00956).
(2) 4-Phospho-L-aspartate => L-Aspartate 4-semialdehyde. L-Aspartate 4-semialdehyde + Orthophosphate + NADP+ <=> 4-Phospho-L-aspartate + NADPH + H+ (R02291, EC 1.2.1.11). Catalysed by aspartate-semialdehyde dehydrogenase: S101446_02453.
(3) L-Aspartate 4-semialdehyde => (2S,4S)-4-Hydroxy-2,3,4,5-tetrahydrodipicolinate. L-Aspartate 4-semialdehyde + Pyruvate <=> (2S,4S)-4-Hydroxy-2,3,4,5-tetrahydrodipicolinate + H2O (R10147, EC 4.3.3.7). Catalysed by 4-hydroxy-tetrahydrodipicolinate synthase: dapA (S101446_00928).
(4) (2S,4S)-4-Hydroxy-2,3,4,5-tetrahydrodipicolinate => 2,3,4,5-Tetrahydrodipicolinate. 2,3,4,5-Tetrahydrodipicolinate + NAD+ + H2O <=> (2S,4S)-4-Hydroxy-2,3,4,5-tetrahydrodipicolinate + NADH + H+ (R04198, EC 1.17.1.8). Catalysed by 4-hydroxy-tetrahydrodipicolinate reductase: dapB (S101446_02335). Alternatively: 2,3,4,5-Tetrahydrodipicolinate + NADP+ + H2O <=> (2S,4S)-4-Hydroxy-2,3,4,5-tetrahydrodipicolinate + NADPH + H+ (R04199, EC 1.17.1.8). Catalysed by 4-hydroxy-tetrahydrodipicolinate reductase: dapB.
(5) 2,3,4,5-Tetrahydrodipicolinate => N-Succinyl-2-L-amino-6-oxoheptanedioate. Succinyl-CoA + 2,3,4,5-Tetrahydrodipicolinate + H2O <=> CoA + N-Succinyl-2-L-amino-6-oxoheptanedioate (R04365, EC 2.3.1.117). Catalysed by 2,3,4,5-tetrahydropyridine-2,6-dicarboxylate N-succinyltransferase: dapD (S101446_02929).
(6) N-Succinyl-2-L-amino-6-oxoheptanedioate <=> N-Succinyl-LL-2,6-diaminoheptanedioate. N-Succinyl-LL-2,6-diaminoheptanedioate + 2-Oxoglutarate <=> N-Succinyl-2-L-amino-6-oxoheptanedioate + L-Glutamate (R04475, EC 2.6.1.17). Catalysed by acetylornithine/N-succinyldiaminopimelate aminotransferase: argD (S101446_01819); N-succinyldiaminopimelate aminotransferase: dapC (S101446_02590).
(7) N-Succinyl-LL-2,6-diaminoheptanedioate => LL-2,6-Diaminoheptanedioate. N-Succinyl-LL-2,6-diaminoheptanedioate + H2O <=> Succinate + LL-2,6-Diaminoheptanedioate (R02734, EC 3.5.1.18). Catalysed by succinyl-diaminopimelate desuccinylase: dapE (S101446_02930).
(8) LL-2,6-Diaminoheptanedioate <=> meso-2,6-Diaminoheptanedioate (R02735, EC 5.1.1.7). Catalysed by diaminopimelate epimerase: dapF (S101446_02791).
(9) meso-2,6-Diaminoheptanedioate => L-Lysine. meso-2,6-Diaminoheptanedioate <=> L-Lysine + CO2 (R00451, EC 4.1.1.20). Catalysed by diaminopimelate decarboxylase: lysA (S101446_00014).

Further reactions
  meso-2,6-Diaminoheptanedioate => UDP-N-acetylmuramoyl-L-alanyl-gamma-D-glutamyl-meso-2,6-diaminopimelate. ATP + UDP-N-acetylmuramoyl-L-alanyl-D-glutamate + meso-2,6-Diaminoheptanedioate <=> ADP + Orthophosphate + UDP-N-acetylmuramoyl-L-alanyl-gamma-D-glutamyl-meso-2,6-diaminopimelate (R02788, EC 6.3.2.13). Catalysed by UDP-N-acetylmuramoyl-L-alanyl-D-glutamate--2,6-diaminopimelate ligase: murE (S101446_01199).
  UDP-N-acetylmuramoyl-L-alanyl-gamma-D-glutamyl-meso-2,6-diaminopimelate => UDP-N-acetylmuramoyl-L-alanyl-D-glutamyl-6-carboxy-L-lysyl-D-alanyl-D-alanine. ATP + UDP-N-acetylmuramoyl-L-alanyl-gamma-D-glutamyl-meso-2,6-diaminopimelate + D-Alanyl-D-alanine <=> ADP + Orthophosphate + UDP-N-acetylmuramoyl-L-alanyl-D-glutamyl-6-carboxy-L-lysyl-D-alanyl-D-alanine (R04617, EC 6.3.2.10). Catalysed by UDP-N-acetylmuramoyl-tripeptide--D-alanyl-D-alanine ligase: murF (S101446_01200).
  L-Homoserine <=> L-Aspartate 4-semialdehyde. L-Homoserine + NAD+ <=> L-Aspartate 4-semialdehyde + NADH + H+ (R01773, EC 1.1.1.3). Catalysed by homoserine dehydrogenase: S101446_01858.
  L-Homoserine <=> L-Aspartate 4-semialdehyde. L-Homoserine + NADP+ <=> L-Aspartate 4-semialdehyde + NADPH + H+ (R01775, EC 1.1.1.3). Catalysed by homoserine dehydrogenase: S101446_01858.

Modules complete in this genome
  Lysine biosynthesis, succinyl-DAP pathway, aspartate => lysine (M00016)
